A KEGG organism pathway
Organism: Osmerus eperlanus (European smelt) (Eukaryotes > Animals > Fishes > other Teleostei)
The steps and any description are KEGG's general ones. This genome's genes are matched to them by orthology.

Interactions and regulation (reference wiring, genes placed by orthology)
hgs binds tsg101a.
ppiaa/ppiab binds tnpo3.
tnpo3 binds cpsf6/134028396 [CPSF6_7].
cpsf6/134028396 [CPSF6_7] binds tnpo3.
tnpo3 binds ppiaa/ppiab.
ran binds xpo1a/xpo1b.
aff4 binds cdk9, ccnt2a/ccnt1/134007341 [CCNT] and mllt3/mllt1a.
cdk9 phosphorylates nelfa/nelfb/nelfcd and supt4h1/supt5h.

Genes
furinb (134021283): (RefSeq) furin (paired basic amino acid cleaving enzyme) b [K01349; EC 3.4.21.75]
furina (134028305): (RefSeq) furin (paired basic amino acid cleaving enzyme) a [K01349; EC 3.4.21.75]
cdk9 (134033983): (RefSeq) cyclin-dependent kinase 9 [K02211; EC 2.7.11.22, 2.7.11.23]
ppiaa (134014945): (RefSeq) peptidyl-prolyl cis-trans isomerase A [K03767; EC 5.2.1.8]
ppiab (134038577): (RefSeq) peptidylprolyl isomerase Ab (cyclophilin A) [K03767; EC 5.2.1.8]
134023881: C-C chemokine receptor type 4-like [K04180]
134006664: C-X-C chemokine receptor type 4-like [K04189]
cxcr4b (134017573): (RefSeq) C-X-C chemokine receptor type 4b [K04189]
134019510: C-X-C chemokine receptor type 4-like [K04189]
134020499: C-X-C chemokine receptor type 4-like [K04189]
134020503: C-X-C chemokine receptor type 4-like [K04189]
134021001: C-X-C chemokine receptor type 4-like [K04189]
134028347: C-X-C chemokine receptor type 4-like [K04189]
134030337: C-X-C chemokine receptor type 4-like [K04189]
134031333: C-X-C chemokine receptor type 4-like [K04189]
134032805: LOW QUALITY PROTEIN: C-X-C chemokine receptor type 4-like [K04189]
134036159: C-X-C chemokine receptor type 4-like isoform X1 [K04189]
134037012: C-X-C chemokine receptor type 4-like [K04189]
134038652: C-X-C chemokine receptor type 4-like [K04189]
crebbpa (134008435): (RefSeq) CREB-binding protein isoform X1 [K04498; EC 2.3.1.48]
ep300a (134031092): (RefSeq) histone acetyltransferase p300 isoform X1 [K04498; EC 2.3.1.48]
ep300b (134034324): (RefSeq) histone acetyltransferase p300 isoform X1 [K04498; EC 2.3.1.48]
kat2a (134006776): histone acetyltransferase [K06062; EC 2.3.1.48]
kat2b (134040974): histone acetyltransferase [K06062; EC 2.3.1.48]
134023992: T-cell surface glycoprotein CD4-like [K06454]
ran (134032397): GTP-binding nuclear protein Ran [K07936]
pin1 (134008622): (RefSeq) peptidyl-prolyl cis-trans isomerase NIMA-interacting 1 isoform X1 [K09578; EC 5.2.1.8]
map1ab (134021049): microtubule-associated protein 1 [K10429]
map1sb (134026240): microtubule-associated protein 1 [K10429]
map1aa (134027737): microtubule-associated protein 1 [K10429]
map1b (134033325): microtubule-associated protein 1 [K10429]
smarcb1a (134015072): SWI/SNF-related matrix-associated actin-dependent regulator of chromatin subfamily B member 1 [K11648]
smarcb1b (134038896): SWI/SNF-related matrix-associated actin-dependent regulator of chromatin subfamily B member 1 [K11648]
ranbp2 (134017446): (RefSeq) E3 SUMO-protein ligase RanBP2 isoform X1 [K12172; EC 2.3.2.-]
hgs (134009785): (RefSeq) hepatocyte growth factor-regulated tyrosine kinase substrate isoform X1 [K12182]
tsg101a (134021301): (RefSeq) tumor susceptibility 101a [K12183]
134018392: charged multivesicular body protein 4b-like [K12194]
chmp4ba (134027974): (RefSeq) charged multivesicular body protein 4b [K12194]
134009681: charged multivesicular body protein 6-like [K12195]
chmp6b (134030877): (RefSeq) charged multivesicular body protein 6 [K12195]
vps4a (134020896): (RefSeq) vacuolar protein sorting-associated protein 4A [K12196]
vps4b (134037152): (RefSeq) vacuolar protein sorting-associated protein 4B isoform X1 [K12196]
pdcd6ip (134040729): (RefSeq) programmed cell death 6-interacting protein isoform X1 [K12200]
xpo1a (134008666): exportin-1 [K14290]
xpo1b (134022167): exportin-1 [K14290]
nup153 (134041040): nuclear pore complex protein Nup153 [K14296]
134028396: cleavage and polyadenylation specificity factor subunit 6/7 [K14398]
cpsf6 (134037995): cleavage and polyadenylation specificity factor subunit 6/7 [K14398]
134026892: interferon-induced GTP-binding protein Mx [K14754]
supt4h1 (134039453): transcription elongation factor SPT4 [K15171]
supt5h (134029424): transcription elongation factor SPT5 [K15172]
nelfa (134009793): negative elongation factor A [K15179]
nelfb (134015288): negative elongation factor B [K15180]
nelfcd (134024821): negative elongation factor C/D [K15181]
aff4 (134039217): AF4/FMR2 family member 4 [K15185]
mllt3 (134009868): YEATS domain-containing protein 1/3 [K15187]
mllt1a (134013071): YEATS domain-containing protein 1/3 [K15187]
134007341: cyclin T [K15188]
ccnt2a (134017323): cyclin T [K15188]
ccnt1 (134018657): cyclin T [K15188]
tnpo3 (134037648): transportin-3 [K15436]
134018871: protein bicaudal D homolog 2-like [K18739]
zgc:162200 (134018989): (RefSeq) protein bicaudal D homolog 2 [K18739]
bicd1a (134020824): (RefSeq) protein bicaudal D homolog 1 isoform X1 [K18739]
134028084: protein bicaudal D homolog 2-like isoform X1 [K18739]
134037758: protein bicaudal D homolog 1-like isoform X1 [K18739]
134018478: deoxynucleoside triphosphate triphosphohydrolase SAMHD1-like [K22544; EC 3.1.5.-]
psip1a (134034348): PC4 and SFRS1-interacting protein [K25057]
serinc5 (134012301): (RefSeq) serine incorporator 5 [K25655]
serinc3 (134015006): (RefSeq) serine incorporator 3 [K25661]
fez1 (134014062): (RefSeq) fasciculation and elongation protein zeta-1 isoform X1 [K25663]
134038044: MyoD family inhibitor domain-containing protein [K27688]

Name of this pathway: Viral life cycle - HIV-1 - Osmerus eperlanus (European smelt)
KEGG pathway oep03250
Class: Genetic Information Processing > Information processing in viruses
